Protein biosynthesis > organelle machinery > plastidial ribosome > plastidial ribosome-associated proteins > ribosome biogenesis GTPase (RgbA)
Eragrostis curvula, MapMan bin assignment (PLAZA 5.0)

Identifier: 17.7.2.3.7
Parent bin: Protein biosynthesis > organelle machinery > plastidial ribosome > plastidial ribosome-associated proteins

Genes assigned to this bin (2):
- EJB05_35650
- EJB05_57248
